Organism: Dictyostelium discoideum

Inferred computationally, by protein orthology, from the curated human pathway; names of forms and residue numbers follow that pathway's proteins.

Steps, following the curated links (steps without a link are placed after those that make their inputs):

Step 1. Active G alpha (z) binds RGS proteins
Inputs: G-protein alpha (z):GTP + RGS16,17,20
Outputs: G alpha (z):GTP:RGS16,17,20
Takes place in: plasma membrane
Where:
  G-protein alpha (z):GTP = complex of GTP, GNAZ (gpaI)
  RGS16,17,20 = any of Homologues of RGS17, Homologues of RGS20, Homologues of RGS16
  Homologues of RGS17 = any of RGS17 (DDB_G0286173), RGS17 (DDB_G0282583), RGS17 (DDB_G0273033)
  Homologues of RGS20 = any of RGS20 (DDB_G0286173), RGS20 (DDB_G0282583), RGS20 (DDB_G0273033)
  Homologues of RGS16 = any of RGS16 (DDB_G0286173), RGS16 (DDB_G0282583), RGS16 (DDB_G0273033)
  G alpha (z):GTP:RGS16,17,20 = complex of G-protein alpha (z):GTP, RGS16,17,20
PMID: 12120503, 18434541, 28502923
Leads to: step 2

Step 2. G alpha (z) in G alpha (z):RGS complex is inactivated
Inputs: G alpha (z):GTP:RGS16,17,20 [plasma membrane]
Outputs: Pi [cytosol] + G alpha (z):GDP:RGS16,17,20 [plasma membrane]
Catalyst: G alpha (z):GTP:RGS16,17,20 [plasma membrane], GTPase activity (active unit: RGS16,17,20) (EC 3.6.5.-)
Where:
  G alpha (z):GDP:RGS16,17,20 = complex of GNAZ (gpaI), RGS16,17,20, 2 GDP
PMID: 12120503, 18434541, 28502923
Leads to: step 3

Step 3. G alpha (z):RGS complex dissociates to give inactive G alpha (z)
Inputs: G alpha (z):GDP:RGS16,17,20
Outputs: G-protein alpha (z):GDP + RGS16,17,20
Takes place in: plasma membrane
Where:
  G-protein alpha (z):GDP = complex of GNAZ (gpaI), GDP
PMID: 12120503, 18434541, 28502923

Step 4. G alpha (z) inhibits adenylate cyclase
Inputs: Adenylate cyclase (Mg2+ cofactor) + G-protein alpha (z):GTP
Outputs: G-protein alpha (z):GTP:Adenylate cyclase
Takes place in: plasma membrane
Where:
  Adenylate cyclase (Mg2+ cofactor) = complex of 2 Mg2+, Adenylate cyclase
  Adenylate cyclase = any of ADCY2 (acaA), ADCY3 (acaA), ADCY4 (acaA), ADCY6 (acaA), ADCY7 (acaA), ADCY9 (acaA), ADCY1 (acaA), ADCY5 (acaA), ADCY8 (acaA)
  G-protein alpha (z):GTP:Adenylate cyclase = complex of G-protein alpha (z):GTP, Adenylate cyclase (Mg2+ cofactor)
PMID: 8327893, 1347957, 7595566
Follows, from another pathway: Liganded Gi-activating GPCR acts as a GEF for Gi

Genes (5): DDB_G0273033, DDB_G0282583, DDB_G0286173, acaA, gpaI

These steps make up the pathway: G alpha (z) signalling events
Reactome R-DDI-418597

Part of: GPCR downstream signalling

PMID: 9032437, 11313909, 1347957, 18434541, 10954748, 2491850, 1908722